Transport reactions in Vulpes vulpes (part 6 of 20)
Subsystem of 9627 (GEMsforTrophicLevels), a genome-scale metabolic model of Vulpes vulpes. It holds 4157 reactions and 602 genes.

reaction | equation | compartment | EC | gene rule | PMID
HMR_5088 | asparagine [extracellular] → asparagine [cytosol] | several | - | (SLC7A8 and SLC3A2) or SLC7A5 or ENSVVUG00000001133 or ENSVVUG00000001142 or ENSVVUG00000001181 or ENSVVUG00000001196 or ENSVVUG00000001218 or LOC112917539 or ENSVVUG00000001243 or LOC112917481 or SLC7A3 or SLC36A1 or SLC7A2 or SLC7A1 or SLC43A1 or SLC7A7 or SLC43A2 or ENSVVUG00000028173 | 12930836, 16288981, 911815, 10049700, 10574970, 11389679, 11557028, 11564694, 12824232, 14574404
HMR_5468 | asparagine [cytosol] + glycine [extracellular] ⇌ asparagine [extracellular] + glycine [cytosol] | several | - | SLC7A5 | 14770309, 14770310
HMR_5311 | asparagine [extracellular] + Na+ [extracellular] → asparagine [cytosol] + Na+ [cytosol] | several | - | SLC6A15 or SLC38A1 or SLC38A2 or SLC38A4 | 12845534, 10823827, 11452978, 15632147
HMR_5495 | asparagine [cytosol] + glutamine [extracellular] ⇌ asparagine [extracellular] + glutamine [cytosol] | several | - | SLC7A5 | 14770309, 14770310
HMR_5313 | asparagine [extracellular] + H+ [cytosol] + 2 Na+ [extracellular] → asparagine [cytosol] + H+ [extracellular] + 2 Na+ [cytosol] | several | - | SLC38A5 or SLC38A3 | -
HMR_5507 | asparagine [cytosol] + serine [extracellular] ⇌ asparagine [extracellular] + serine [cytosol] | several | - | SLC7A5 | 14770309, 14770310
HMR_5518 | asparagine [cytosol] + methionine [extracellular] ⇌ asparagine [extracellular] + methionine [cytosol] | several | - | SLC7A5 | 14770309, 14770310
HMR_5528 | asparagine [cytosol] + tryptophan [extracellular] ⇌ asparagine [extracellular] + tryptophan [cytosol] | several | - | SLC7A5 or ABCA1 | 14770309, 14770310
HMR_5537 | asparagine [cytosol] + phenylalanine [extracellular] ⇌ asparagine [extracellular] + phenylalanine [cytosol] | several | - | SLC7A5 or ABCA1 | 14770309, 14770310
HMR_5545 | asparagine [cytosol] + tyrosine [extracellular] ⇌ asparagine [extracellular] + tyrosine [cytosol] | several | - | SLC7A5 | 14770309, 14770310
HMR_5558 | asparagine [cytosol] + leucine [extracellular] ⇌ asparagine [extracellular] + leucine [cytosol] | several | - | SLC7A5 | 14770309, 14770310
HMR_5563 | asparagine [cytosol] + proline [extracellular] ⇌ asparagine [extracellular] + proline [cytosol] | several | - | SLC7A5 | 14770309, 14770310
HMR_5568 | asparagine [cytosol] + valine [extracellular] ⇌ asparagine [extracellular] + valine [cytosol] | several | - | SLC7A5 | 14770309, 14770310
HMR_5569 | asparagine [cytosol] + threonine [extracellular] ⇌ asparagine [extracellular] + threonine [cytosol] | several | - | SLC7A5 | 14770309, 14770310
HMR_5570 | asparagine [cytosol] + homoserine [extracellular] ⇌ asparagine [extracellular] + homoserine [cytosol] | several | - | SLC7A5 | 14770309, 14770310
HMR_5571 | asparagine [cytosol] + isoleucine [extracellular] ⇌ asparagine [extracellular] + isoleucine [cytosol] | several | - | SLC7A5 | 14770309, 14770310
HMR_5752 | asparagine [extracellular] + glycine [cytosol] + Na+ [extracellular] → asparagine [cytosol] + glycine [extracellular] + Na+ [cytosol] | several | - | SLC7A6 | 14770309, 14770310
HMR_5597 | asparagine [cytosol] + glycine [extracellular] + Na+ [extracellular] → asparagine [extracellular] + glycine [cytosol] + Na+ [cytosol] | several | - | SLC7A5 or SLC7A6 | 14770309, 14770310
HMR_5754 | asparagine [extracellular] + glutamine [cytosol] + Na+ [extracellular] → asparagine [cytosol] + glutamine [extracellular] + Na+ [cytosol] | several | - | SLC1A5 or SLC7A6 | 14770309, 14770310
HMR_5627 | asparagine [cytosol] + glutamine [extracellular] + Na+ [extracellular] → asparagine [extracellular] + glutamine [cytosol] + Na+ [cytosol] | several | - | SLC1A5 or SLC7A6 | 14770309, 14770310
HMR_5755 | asparagine [extracellular] + Na+ [extracellular] + serine [cytosol] → asparagine [cytosol] + Na+ [cytosol] + serine [extracellular] | several | - | SLC1A5 or SLC7A6 | 14770309, 14770310
HMR_5642 | asparagine [cytosol] + Na+ [extracellular] + serine [extracellular] → asparagine [extracellular] + Na+ [cytosol] + serine [cytosol] | several | - | SLC1A5 or SLC7A6 | 14770309, 14770310
HMR_5756 | asparagine [extracellular] + methionine [cytosol] + Na+ [extracellular] → asparagine [cytosol] + methionine [extracellular] + Na+ [cytosol] | several | - | SLC7A6 | 14770309, 14770310
HMR_5657 | asparagine [cytosol] + methionine [extracellular] + Na+ [extracellular] → asparagine [extracellular] + methionine [cytosol] + Na+ [cytosol] | several | - | SLC7A5 or SLC7A6 | 14770309, 14770310
HMR_5757 | asparagine [extracellular] + Na+ [extracellular] + tryptophan [cytosol] → asparagine [cytosol] + Na+ [cytosol] + tryptophan [extracellular] | several | - | SLC7A6 | 14770309, 14770310
HMR_5672 | asparagine [cytosol] + Na+ [extracellular] + tryptophan [extracellular] → asparagine [extracellular] + Na+ [cytosol] + tryptophan [cytosol] | several | - | SLC7A5 or SLC7A6 | 14770309, 14770310
HMR_5758 | asparagine [extracellular] + Na+ [extracellular] + phenylalanine [cytosol] → asparagine [cytosol] + Na+ [cytosol] + phenylalanine [extracellular] | several | - | SLC7A6 | 14770309, 14770310
HMR_5687 | asparagine [cytosol] + Na+ [extracellular] + phenylalanine [extracellular] → asparagine [extracellular] + Na+ [cytosol] + phenylalanine [cytosol] | several | - | SLC7A6 | 14770309, 14770310
HMR_5759 | asparagine [extracellular] + Na+ [extracellular] + tyrosine [cytosol] → asparagine [cytosol] + Na+ [cytosol] + tyrosine [extracellular] | several | - | SLC7A6 | 14770309, 14770310
HMR_5702 | asparagine [cytosol] + Na+ [extracellular] + tyrosine [extracellular] → asparagine [extracellular] + Na+ [cytosol] + tyrosine [cytosol] | several | - | SLC7A6 | 14770309, 14770310
HMR_5760 | asparagine [extracellular] + cysteine [cytosol] + Na+ [extracellular] → asparagine [cytosol] + cysteine [extracellular] + Na+ [cytosol] | several | - | SLC1A5 or SLC7A6 | 14770309, 14770310
HMR_5717 | asparagine [cytosol] + cysteine [extracellular] + Na+ [extracellular] → asparagine [extracellular] + cysteine [cytosol] + Na+ [cytosol] | several | - | SLC1A5 or SLC7A6 or SLC1A4 | 14770309, 14770310
HMR_5761 | asparagine [extracellular] + leucine [cytosol] + Na+ [extracellular] → asparagine [cytosol] + leucine [extracellular] + Na+ [cytosol] | several | - | SLC7A6 | 14770309, 14770310
HMR_5732 | asparagine [cytosol] + leucine [extracellular] + Na+ [extracellular] → asparagine [extracellular] + leucine [cytosol] + Na+ [cytosol] | several | - | SLC7A6 | 14770309, 14770310
HMR_5762 | asparagine [extracellular] + Na+ [extracellular] + proline [cytosol] → asparagine [cytosol] + Na+ [cytosol] + proline [extracellular] | several | - | SLC7A6 | 14770309, 14770310
HMR_5747 | asparagine [cytosol] + Na+ [extracellular] + proline [extracellular] → asparagine [extracellular] + Na+ [cytosol] + proline [cytosol] | several | - | SLC7A6 | 14770309, 14770310
HMR_5763 | asparagine [extracellular] + Na+ [extracellular] + valine [cytosol] → asparagine [cytosol] + Na+ [cytosol] + valine [extracellular] | several | - | SLC7A6 | 14770309, 14770310
HMR_5778 | asparagine [cytosol] + Na+ [extracellular] + valine [extracellular] → asparagine [extracellular] + Na+ [cytosol] + valine [cytosol] | several | - | SLC7A6 | 14770309, 14770310
HMR_5764 | asparagine [extracellular] + Na+ [extracellular] + threonine [cytosol] → asparagine [cytosol] + Na+ [cytosol] + threonine [extracellular] | several | - | SLC1A5 or SLC7A6 | 14770309, 14770310
HMR_5793 | asparagine [cytosol] + Na+ [extracellular] + threonine [extracellular] → asparagine [extracellular] + Na+ [cytosol] + threonine [cytosol] | several | - | SLC1A5 or SLC7A6 | 14770309, 14770310
HMR_5765 | asparagine [extracellular] + homoserine [cytosol] + Na+ [extracellular] → asparagine [cytosol] + homoserine [extracellular] + Na+ [cytosol] | several | - | SLC7A6 | 14770309, 14770310
HMR_5808 | asparagine [cytosol] + homoserine [extracellular] + Na+ [extracellular] → asparagine [extracellular] + homoserine [cytosol] + Na+ [cytosol] | several | - | SLC7A6 | 14770309, 14770310
HMR_5766 | asparagine [extracellular] + isoleucine [cytosol] + Na+ [extracellular] → asparagine [cytosol] + isoleucine [extracellular] + Na+ [cytosol] | several | - | SLC7A6 | 14770309, 14770310
HMR_5823 | asparagine [cytosol] + isoleucine [extracellular] + Na+ [extracellular] → asparagine [extracellular] + isoleucine [cytosol] + Na+ [cytosol] | several | - | SLC7A6 | 14770309, 14770310
HMR_5882 | asparagine [extracellular] + lysine [cytosol] + Na+ [extracellular] → asparagine [cytosol] + lysine [extracellular] + Na+ [cytosol] | several | - | SLC7A6 | 14770309, 14770310
HMR_5918 | asparagine [cytosol] + lysine [extracellular] → asparagine [extracellular] + lysine [cytosol] | several | - | SLC3A1 and SLC7A6 and SLC7A9 | 14770309, 14770310
HMR_5884 | asparagine [extracellular] + Na+ [extracellular] + ornithine [cytosol] → asparagine [cytosol] + Na+ [cytosol] + ornithine [extracellular] | several | - | SLC7A6 | 14770309, 14770310
HMR_5950 | asparagine [cytosol] + ornithine [extracellular] → asparagine [extracellular] + ornithine [cytosol] | several | - | SLC3A1 and SLC7A6 and SLC7A9 | 14770309, 14770310
HMR_5885 | asparagine [extracellular] + histidine [cytosol] + Na+ [extracellular] → asparagine [cytosol] + histidine [extracellular] + Na+ [cytosol] | several | - | SLC7A6 | 14770309, 14770310
HMR_5966 | asparagine [cytosol] + histidine [extracellular] → asparagine [extracellular] + histidine [cytosol] | several | - | SLC3A1 and SLC7A6 and SLC7A9 | 14770309, 14770310
HMR_5886 | asparagine [extracellular] + citrulline [cytosol] + Na+ [extracellular] → asparagine [cytosol] + citrulline [extracellular] + Na+ [cytosol] | several | - | SLC7A6 | 14770309, 14770310
HMR_5982 | asparagine [cytosol] + citrulline [extracellular] → asparagine [extracellular] + citrulline [cytosol] | several | - | SLC3A1 and SLC7A6 and SLC7A9 | 14770309, 14770310
HMR_6382 | asparagine [extracellular] + H+ [cytosol] + Na+ [extracellular] → asparagine [cytosol] + H+ [extracellular] + Na+ [cytosol] | several | - | SLC38A1 or SLC38A2 or SLC38A4 or SLC38A5 | 12845534
HMR_5096 | asparagine [cytosol] → asparagine [mitochondria] | several | - | - | 11452978
ASNB0AT3tc: Asparagine Transport by B0At3 | asparagine [extracellular] + chloride [extracellular] + Na+ [extracellular] → asparagine [cytosol] + chloride [cytosol] + Na+ [cytosol] | several | - | SLC6A18 | -
HMR_4849 | citrulline [cytosol] ⇌ citrulline [extracellular] | several | - | SLC7A2 | 14770310, 11004451, 15465786, 16082501, 17466261, 7718542, 10049700, 10072483, 10391915, 10574970, 11311135, 11389679, 11557028, 11564694, 11742812, 11827462, 12117417, 12824232, 14574404, 7690540, 9751058, 9759917, 12883891, 16288981, 1904693, 4424190, 6432599, 9868191
HMR_4995 | citrulline [extracellular] + H+ [extracellular] + ornithine [cytosol] → citrulline [cytosol] + H+ [cytosol] + ornithine [extracellular] | several | - | - | 14770309, 14770310
HMR_5581 | citrulline [cytosol] + lysine [extracellular] ⇌ citrulline [extracellular] + lysine [cytosol] | several | - | SLC7A5 or SLC7A6 | 14770309, 14770310
HMR_5586 | citrulline [cytosol] + histidine [extracellular] ⇌ citrulline [extracellular] + histidine [cytosol] | several | - | SLC7A5 or SLC7A6 | 14770309, 14770310
HMR_5971 | citrulline [extracellular] + glycine [cytosol] → citrulline [cytosol] + glycine [extracellular] | several | - | SLC3A1 and SLC7A6 and SLC7A9 | 14770309, 14770310
HMR_5831 | citrulline [cytosol] + glycine [extracellular] + Na+ [extracellular] → citrulline [extracellular] + glycine [cytosol] + Na+ [cytosol] | several | - | SLC7A6 | 14770309, 14770310
HMR_5973 | citrulline [extracellular] + glutamine [cytosol] → citrulline [cytosol] + glutamine [extracellular] | several | - | SLC3A1 and SLC7A6 and SLC7A9 | 14770309, 14770310
HMR_5841 | citrulline [cytosol] + glutamine [extracellular] + Na+ [extracellular] → citrulline [extracellular] + glutamine [cytosol] + Na+ [cytosol] | several | - | SLC7A6 | 14770309, 14770310
HMR_5974 | citrulline [extracellular] + serine [cytosol] → citrulline [cytosol] + serine [extracellular] | several | - | SLC3A1 and SLC7A6 and SLC7A9 | 14770309, 14770310
HMR_5846 | citrulline [cytosol] + Na+ [extracellular] + serine [extracellular] → citrulline [extracellular] + Na+ [cytosol] + serine [cytosol] | several | - | SLC7A6 | 14770309, 14770310
HMR_5975 | citrulline [extracellular] + methionine [cytosol] → citrulline [cytosol] + methionine [extracellular] | several | - | SLC3A1 and SLC7A6 and SLC7A9 | 14770309, 14770310
HMR_5851 | citrulline [cytosol] + methionine [extracellular] + Na+ [extracellular] → citrulline [extracellular] + methionine [cytosol] + Na+ [cytosol] | several | - | SLC7A6 | 14770309, 14770310
HMR_5976 | citrulline [extracellular] + tryptophan [cytosol] → citrulline [cytosol] + tryptophan [extracellular] | several | - | SLC3A1 and SLC7A6 and SLC7A9 | 14770309, 14770310
HMR_5856 | citrulline [cytosol] + Na+ [extracellular] + tryptophan [extracellular] → citrulline [extracellular] + Na+ [cytosol] + tryptophan [cytosol] | several | - | SLC7A6 | 14770309, 14770310
HMR_5977 | citrulline [extracellular] + phenylalanine [cytosol] → citrulline [cytosol] + phenylalanine [extracellular] | several | - | SLC3A1 and SLC7A6 and SLC7A9 | 14770309, 14770310
HMR_5861 | citrulline [cytosol] + Na+ [extracellular] + phenylalanine [extracellular] → citrulline [extracellular] + Na+ [cytosol] + phenylalanine [cytosol] | several | - | SLC7A6 | 14770309, 14770310
HMR_5978 | citrulline [extracellular] + tyrosine [cytosol] → citrulline [cytosol] + tyrosine [extracellular] | several | - | SLC3A1 and SLC7A6 and SLC7A9 | 14770309, 14770310
HMR_5866 | citrulline [cytosol] + Na+ [extracellular] + tyrosine [extracellular] → citrulline [extracellular] + Na+ [cytosol] + tyrosine [cytosol] | several | - | SLC7A6 | 14770309, 14770310
HMR_5979 | citrulline [extracellular] + cysteine [cytosol] → citrulline [cytosol] + cysteine [extracellular] | several | - | SLC3A1 and SLC7A6 and SLC7A9 | 14770309, 14770310
HMR_5871 | citrulline [cytosol] + cysteine [extracellular] + Na+ [extracellular] → citrulline [extracellular] + cysteine [cytosol] + Na+ [cytosol] | several | - | SLC7A6 | 14770309, 14770310
HMR_5980 | citrulline [extracellular] + leucine [cytosol] → citrulline [cytosol] + leucine [extracellular] | several | - | SLC3A1 and SLC7A6 and SLC7A9 | 14770309, 14770310
HMR_5876 | citrulline [cytosol] + leucine [extracellular] + Na+ [extracellular] → citrulline [extracellular] + leucine [cytosol] + Na+ [cytosol] | several | - | SLC7A6 | 14770309, 14770310
HMR_5981 | citrulline [extracellular] + proline [cytosol] → citrulline [cytosol] + proline [extracellular] | several | - | SLC3A1 and SLC7A6 and SLC7A9 | 14770309, 14770310
HMR_5881 | citrulline [cytosol] + Na+ [extracellular] + proline [extracellular] → citrulline [extracellular] + Na+ [cytosol] + proline [cytosol] | several | - | SLC7A6 | 14770309, 14770310
HMR_5983 | citrulline [extracellular] + valine [cytosol] → citrulline [cytosol] + valine [extracellular] | several | - | SLC3A1 and SLC7A6 and SLC7A9 | 14770309, 14770310
HMR_5891 | citrulline [cytosol] + Na+ [extracellular] + valine [extracellular] → citrulline [extracellular] + Na+ [cytosol] + valine [cytosol] | several | - | SLC7A6 | 14770309, 14770310
HMR_5984 | citrulline [extracellular] + threonine [cytosol] → citrulline [cytosol] + threonine [extracellular] | several | - | SLC3A1 and SLC7A6 and SLC7A9 | 14770309, 14770310
HMR_5896 | citrulline [cytosol] + Na+ [extracellular] + threonine [extracellular] → citrulline [extracellular] + Na+ [cytosol] + threonine [cytosol] | several | - | SLC7A6 | 14770309, 14770310
HMR_5985 | citrulline [extracellular] + homoserine [cytosol] → citrulline [cytosol] + homoserine [extracellular] | several | - | SLC3A1 and SLC7A6 and SLC7A9 | 14770309, 14770310
HMR_5901 | citrulline [cytosol] + homoserine [extracellular] + Na+ [extracellular] → citrulline [extracellular] + homoserine [cytosol] + Na+ [cytosol] | several | - | SLC7A6 | 14770309, 14770310
HMR_5986 | citrulline [extracellular] + isoleucine [cytosol] → citrulline [cytosol] + isoleucine [extracellular] | several | - | SLC3A1 and SLC7A6 and SLC7A9 | 14770309, 14770310
HMR_5906 | citrulline [cytosol] + isoleucine [extracellular] + Na+ [extracellular] → citrulline [extracellular] + isoleucine [cytosol] + Na+ [cytosol] | several | - | SLC7A6 | 14770309, 14770310
r0946: Amino Acid-Polyamine-Organocation (Apc) Tcdb:2.A.3.8.15 | citrulline [cytosol] + ornithine [extracellular] ⇌ citrulline [extracellular] + ornithine [cytosol] | several | - | SLC7A9 | 14770309, 14770310
HMR_5579 | lysine [cytosol] + ornithine [extracellular] ⇌ lysine [extracellular] + ornithine [cytosol] | several | - | SLC7A5 or SLC7A6 | 14770309, 14770310
HMR_5071 | lysine [extracellular] → lysine [cytosol] | several | - | ENSVVUG00000001133 or ENSVVUG00000001142 or ENSVVUG00000001181 or ENSVVUG00000001196 or ENSVVUG00000001218 or LOC112917539 or ENSVVUG00000001243 or LOC112917481 or SLC7A3 or SLC7A2 or SLC7A1 or SLC38A4 or ENSVVUG00000028173 | 17466261, 7718542, 10049700, 10072483, 10391915, 10574970, 11004451, 11311135, 11389679, 11557028, 11564694, 11742812, 11827462, 12117417, 12824232, 14574404, 14770310, 7690540, 9751058, 9759917, 12883891, 16288981, 1904693, 4424190, 6432599, 9868191, 15465786, 16082501
HMR_5580 | histidine [cytosol] + lysine [extracellular] ⇌ histidine [extracellular] + lysine [cytosol] | several | - | SLC7A5 or SLC7A6 | 14770309, 14770310
HMR_5070 | histidine [cytosol] ⇌ histidine [extracellular] | several | - | (SLC7A8 and SLC3A2) or SLC7A5 or ENSVVUG00000001133 or ENSVVUG00000001142 or ENSVVUG00000001181 or ENSVVUG00000001196 or ENSVVUG00000001218 or LOC112917539 or ENSVVUG00000001243 or LOC112917481 or SLC7A3 or SLC36A1 or SLC7A2 or SLC7A1 or SLC43A1 or SLC7A7 or SLC43A2 or ENSVVUG00000028173 | 14770310, 11004451, 15465786, 16082501, 17466261, 7718542, 10049700, 10072483, 10391915, 10574970, 11311135, 11389679, 11557028, 11564694, 11742812, 11827462, 12117417, 12824232, 14574404, 7690540, 9751058, 9759917, 12883891, 16288981, 1904693, 4424190, 6432599, 9868191
HMR_5333 | histidine [extracellular] + Na+ [extracellular] → histidine [cytosol] + Na+ [cytosol] | several | - | SLC38A2 or SLC38A4 | 10823827, 12845534
HMR_5585 | histidine [cytosol] + ornithine [extracellular] ⇌ histidine [extracellular] + ornithine [cytosol] | several | - | SLC7A5 or SLC7A6 | 14770309, 14770310
HMR_5335 | H+ [cytosol] + histidine [extracellular] + 2 Na+ [extracellular] → H+ [extracellular] + histidine [cytosol] + 2 Na+ [cytosol] | several | - | SLC38A3 | -
HMR_5830 | glycine [extracellular] + histidine [cytosol] + Na+ [extracellular] → glycine [cytosol] + histidine [extracellular] + Na+ [cytosol] | several | - | SLC7A6 | 14770309, 14770310
HMR_5460 | glycine [cytosol] + serine [extracellular] ⇌ glycine [extracellular] + serine [cytosol] | several | - | SLC7A5 or SLC7A10 or SLC3A2 | 14770309, 14770310
HMR_5320 | glycine [extracellular] + Na+ [extracellular] → glycine [cytosol] + Na+ [cytosol] | several | - | SLC38A1 or SLC38A2 or SLC38A4 or SLC6A19 | 12845534, 10823827, 11452978, 15632147
HMR_5461 | glycine [cytosol] + methionine [extracellular] ⇌ glycine [extracellular] + methionine [cytosol] | several | - | SLC7A5 | 14770309, 14770310
HMR_5462 | glycine [cytosol] + tryptophan [extracellular] ⇌ glycine [extracellular] + tryptophan [cytosol] | several | - | SLC7A5 | 14770309, 14770310
HMR_5463 | glycine [cytosol] + phenylalanine [extracellular] ⇌ glycine [extracellular] + phenylalanine [cytosol] | several | - | SLC7A5 | 14770309, 14770310
HMR_5464 | glycine [cytosol] + tyrosine [extracellular] ⇌ glycine [extracellular] + tyrosine [cytosol] | several | - | SLC7A5 | 14770309, 14770310
HMR_5467 | glycine [cytosol] + proline [extracellular] ⇌ glycine [extracellular] + proline [cytosol] | several | - | SLC7A5 | 14770309, 14770310
HMR_5469 | glycine [cytosol] + valine [extracellular] ⇌ glycine [extracellular] + valine [cytosol] | several | - | SLC7A5 | 14770309, 14770310
HMR_5470 | glycine [cytosol] + threonine [extracellular] ⇌ glycine [extracellular] + threonine [cytosol] | several | - | SLC7A5 or SLC7A10 or SLC3A2 | 14770309, 14770310
HMR_5471 | glycine [cytosol] + homoserine [extracellular] ⇌ glycine [extracellular] + homoserine [cytosol] | several | - | SLC7A5 | 14770309, 14770310
HMR_5472 | glycine [cytosol] + isoleucine [extracellular] ⇌ glycine [extracellular] + isoleucine [cytosol] | several | - | SLC7A5 | 14770309, 14770310
HMR_5588 | glutamine [cytosol] + glycine [extracellular] + Na+ [extracellular] → glutamine [extracellular] + glycine [cytosol] + Na+ [cytosol] | several | - | SLC7A5 or SLC7A6 | 14770309, 14770310
HMR_5493 | glutamine [cytosol] + leucine [extracellular] ⇌ glutamine [extracellular] + leucine [cytosol] | several | - | SLC7A5 | 14770309, 14770310
HMR_5494 | glutamine [cytosol] + proline [extracellular] ⇌ glutamine [extracellular] + proline [cytosol] | several | - | SLC7A5 | 14770309, 14770310
HMR_5496 | glutamine [cytosol] + valine [extracellular] ⇌ glutamine [extracellular] + valine [cytosol] | several | - | SLC7A5 | 14770309, 14770310
HMR_5497 | glutamine [cytosol] + threonine [extracellular] ⇌ glutamine [extracellular] + threonine [cytosol] | several | - | SLC7A5 or SLC7A10 or SLC3A2 | 14770309, 14770310
HMR_5498 | glutamine [cytosol] + homoserine [extracellular] ⇌ glutamine [extracellular] + homoserine [cytosol] | several | - | SLC7A5 | 14770309, 14770310
HMR_5499 | glutamine [cytosol] + isoleucine [extracellular] ⇌ glutamine [extracellular] + isoleucine [cytosol] | several | - | SLC7A5 | 14770309, 14770310
HMR_5617 | glutamine [extracellular] + glycine [cytosol] + Na+ [extracellular] → glutamine [cytosol] + glycine [extracellular] + Na+ [cytosol] | several | - | SLC7A5 or SLC7A6 | 14770309, 14770310
HMR_5634 | glutamine [cytosol] + Na+ [extracellular] + serine [extracellular] → glutamine [extracellular] + Na+ [cytosol] + serine [cytosol] | several | - | SLC1A5 or SLC7A6 | 14770309, 14770310
HMR_5619 | glutamine [extracellular] + Na+ [extracellular] + serine [cytosol] → glutamine [cytosol] + Na+ [cytosol] + serine [extracellular] | several | - | SLC1A5 or SLC7A6 | 14770309, 14770310
HMR_5649 | glutamine [cytosol] + methionine [extracellular] + Na+ [extracellular] → glutamine [extracellular] + methionine [cytosol] + Na+ [cytosol] | several | - | SLC7A5 or SLC7A6 | 14770309, 14770310
HMR_5620 | glutamine [extracellular] + methionine [cytosol] + Na+ [extracellular] → glutamine [cytosol] + methionine [extracellular] + Na+ [cytosol] | several | - | SLC7A5 or SLC7A6 | 14770309, 14770310
HMR_5664 | glutamine [cytosol] + Na+ [extracellular] + tryptophan [extracellular] → glutamine [extracellular] + Na+ [cytosol] + tryptophan [cytosol] | several | - | SLC7A5 or SLC7A6 | 14770309, 14770310
HMR_5621 | glutamine [extracellular] + Na+ [extracellular] + tryptophan [cytosol] → glutamine [cytosol] + Na+ [cytosol] + tryptophan [extracellular] | several | - | SLC7A5 or SLC7A6 | 14770309, 14770310
HMR_5679 | glutamine [cytosol] + Na+ [extracellular] + phenylalanine [extracellular] → glutamine [extracellular] + Na+ [cytosol] + phenylalanine [cytosol] | several | - | SLC7A6 | 14770309, 14770310
HMR_5622 | glutamine [extracellular] + Na+ [extracellular] + phenylalanine [cytosol] → glutamine [cytosol] + Na+ [cytosol] + phenylalanine [extracellular] | several | - | SLC7A5 or SLC7A6 | 14770309, 14770310
HMR_5694 | glutamine [cytosol] + Na+ [extracellular] + tyrosine [extracellular] → glutamine [extracellular] + Na+ [cytosol] + tyrosine [cytosol] | several | - | SLC7A6 | 14770309, 14770310
HMR_5623 | glutamine [extracellular] + Na+ [extracellular] + tyrosine [cytosol] → glutamine [cytosol] + Na+ [cytosol] + tyrosine [extracellular] | several | - | SLC7A5 or SLC7A6 | 14770309, 14770310
HMR_5709 | cysteine [extracellular] + glutamine [cytosol] + Na+ [extracellular] → cysteine [cytosol] + glutamine [extracellular] + Na+ [cytosol] | several | - | SLC1A5 or SLC7A6 or SLC1A4 | 14770309, 14770310
HMR_5553 | cysteine [cytosol] + valine [extracellular] ⇌ cysteine [extracellular] + valine [cytosol] | several | - | SLC7A5 | 14770309, 14770310
HMR_5554 | cysteine [cytosol] + threonine [extracellular] ⇌ cysteine [extracellular] + threonine [cytosol] | several | - | SLC7A5 | 14770309, 14770310
HMR_5555 | cysteine [cytosol] + homoserine [extracellular] ⇌ cysteine [extracellular] + homoserine [cytosol] | several | - | SLC7A5 | 14770309, 14770310
HMR_5556 | cysteine [cytosol] + isoleucine [extracellular] ⇌ cysteine [extracellular] + isoleucine [cytosol] | several | - | SLC7A5 | 14770309, 14770310
HMR_5707 | cysteine [extracellular] + glycine [cytosol] + Na+ [extracellular] → cysteine [cytosol] + glycine [extracellular] + Na+ [cytosol] | several | - | SLC7A6 | 14770309, 14770310
HMR_5594 | cysteine [cytosol] + glycine [extracellular] + Na+ [extracellular] → cysteine [extracellular] + glycine [cytosol] + Na+ [cytosol] | several | - | SLC7A5 or SLC7A6 | 14770309, 14770310
HMR_5710 | cysteine [extracellular] + Na+ [extracellular] + serine [cytosol] → cysteine [cytosol] + Na+ [cytosol] + serine [extracellular] | several | - | SLC1A5 or SLC7A6 or SLC1A4 | 14770309, 14770310
HMR_5624 | cysteine [cytosol] + glutamine [extracellular] + Na+ [extracellular] → cysteine [extracellular] + glutamine [cytosol] + Na+ [cytosol] | several | - | SLC1A5 or SLC7A6 | 14770309, 14770310
HMR_5711 | cysteine [extracellular] + methionine [cytosol] + Na+ [extracellular] → cysteine [cytosol] + methionine [extracellular] + Na+ [cytosol] | several | - | SLC7A6 | 14770309, 14770310
HMR_5639 | cysteine [cytosol] + Na+ [extracellular] + serine [extracellular] → cysteine [extracellular] + Na+ [cytosol] + serine [cytosol] | several | - | SLC1A5 or SLC7A6 or SLC1A4 | 14770309, 14770310
HMR_5712 | cysteine [extracellular] + Na+ [extracellular] + tryptophan [cytosol] → cysteine [cytosol] + Na+ [cytosol] + tryptophan [extracellular] | several | - | SLC7A6 | 14770309, 14770310
HMR_5654 | cysteine [cytosol] + methionine [extracellular] + Na+ [extracellular] → cysteine [extracellular] + methionine [cytosol] + Na+ [cytosol] | several | - | SLC7A5 or SLC7A6 | 14770309, 14770310
HMR_5713 | cysteine [extracellular] + Na+ [extracellular] + phenylalanine [cytosol] → cysteine [cytosol] + Na+ [cytosol] + phenylalanine [extracellular] | several | - | SLC7A6 | 14770309, 14770310
HMR_5669 | cysteine [cytosol] + Na+ [extracellular] + tryptophan [extracellular] → cysteine [extracellular] + Na+ [cytosol] + tryptophan [cytosol] | several | - | SLC7A5 or SLC7A6 | 14770309, 14770310
HMR_5714 | cysteine [extracellular] + Na+ [extracellular] + tyrosine [cytosol] → cysteine [cytosol] + Na+ [cytosol] + tyrosine [extracellular] | several | - | SLC7A6 | 14770309, 14770310
HMR_5684 | cysteine [cytosol] + Na+ [extracellular] + phenylalanine [extracellular] → cysteine [extracellular] + Na+ [cytosol] + phenylalanine [cytosol] | several | - | SLC7A6 | 14770309, 14770310
HMR_5715 | cysteine [extracellular] + leucine [cytosol] + Na+ [extracellular] → cysteine [cytosol] + leucine [extracellular] + Na+ [cytosol] | several | - | SLC7A6 | 14770309, 14770310
HMR_5699 | cysteine [cytosol] + Na+ [extracellular] + tyrosine [extracellular] → cysteine [extracellular] + Na+ [cytosol] + tyrosine [cytosol] | several | - | SLC7A6 | 14770309, 14770310
HMR_5716 | cysteine [extracellular] + Na+ [extracellular] + proline [cytosol] → cysteine [cytosol] + Na+ [cytosol] + proline [extracellular] | several | - | SLC7A6 | 14770309, 14770310
HMR_5730 | cysteine [cytosol] + leucine [extracellular] + Na+ [extracellular] → cysteine [extracellular] + leucine [cytosol] + Na+ [cytosol] | several | - | SLC7A6 | 14770309, 14770310
HMR_5718 | cysteine [extracellular] + Na+ [extracellular] + valine [cytosol] → cysteine [cytosol] + Na+ [cytosol] + valine [extracellular] | several | - | SLC7A6 | 14770309, 14770310
HMR_5745 | cysteine [cytosol] + Na+ [extracellular] + proline [extracellular] → cysteine [extracellular] + Na+ [cytosol] + proline [cytosol] | several | - | SLC7A6 | 14770309, 14770310
HMR_5719 | cysteine [extracellular] + Na+ [extracellular] + threonine [cytosol] → cysteine [cytosol] + Na+ [cytosol] + threonine [extracellular] | several | - | SLC1A5 or SLC7A6 or SLC7A11 or SLC1A4 | 14770309, 14770310
HMR_5775 | cysteine [cytosol] + Na+ [extracellular] + valine [extracellular] → cysteine [extracellular] + Na+ [cytosol] + valine [cytosol] | several | - | SLC7A6 | 14770309, 14770310
HMR_5720 | cysteine [extracellular] + homoserine [cytosol] + Na+ [extracellular] → cysteine [cytosol] + homoserine [extracellular] + Na+ [cytosol] | several | - | SLC7A6 | 14770309, 14770310
HMR_5790 | cysteine [cytosol] + Na+ [extracellular] + threonine [extracellular] → cysteine [extracellular] + Na+ [cytosol] + threonine [cytosol] | several | - | SLC1A5 or SLC7A6 or SLC1A4 | 14770309, 14770310
HMR_5721 | cysteine [extracellular] + isoleucine [cytosol] + Na+ [extracellular] → cysteine [cytosol] + isoleucine [extracellular] + Na+ [cytosol] | several | - | SLC7A6 | 14770309, 14770310
HMR_5805 | cysteine [cytosol] + homoserine [extracellular] + Na+ [extracellular] → cysteine [extracellular] + homoserine [cytosol] + Na+ [cytosol] | several | - | SLC7A6 | 14770309, 14770310
HMR_5867 | cysteine [extracellular] + lysine [cytosol] + Na+ [extracellular] → cysteine [cytosol] + lysine [extracellular] + Na+ [cytosol] | several | - | SLC7A6 | 14770309, 14770310
HMR_5820 | cysteine [cytosol] + isoleucine [extracellular] + Na+ [extracellular] → cysteine [extracellular] + isoleucine [cytosol] + Na+ [cytosol] | several | - | SLC7A6 | 14770309, 14770310
HMR_5869 | cysteine [extracellular] + Na+ [extracellular] + ornithine [cytosol] → cysteine [cytosol] + Na+ [cytosol] + ornithine [extracellular] | several | - | SLC7A6 | 14770309, 14770310
HMR_5915 | cysteine [cytosol] + lysine [extracellular] → cysteine [extracellular] + lysine [cytosol] | several | - | SLC3A1 and SLC7A6 and SLC7A9 | 14770309, 14770310
HMR_5870 | cysteine [extracellular] + histidine [cytosol] + Na+ [extracellular] → cysteine [cytosol] + histidine [extracellular] + Na+ [cytosol] | several | - | SLC7A6 | 14770309, 14770310
HMR_5947 | cysteine [cytosol] + ornithine [extracellular] → cysteine [extracellular] + ornithine [cytosol] | several | - | SLC3A1 and SLC7A6 and SLC7A9 | 14770309, 14770310
HMR_6377 | cysteine [extracellular] + Na+ [extracellular] → cysteine [cytosol] + Na+ [cytosol] | several | - | SLC1A5 or SLC6A15 or SLC38A4 or SLC6A19 or SLC1A4 | 12845534, 10823827, 11452978, 15632147
HMR_5963 | cysteine [cytosol] + histidine [extracellular] → cysteine [extracellular] + histidine [cytosol] | several | - | SLC3A1 and SLC7A6 and SLC7A9 | 14770309, 14770310
HMR_9599 | chloride [extracellular] + cysteine [extracellular] + 2 Na+ [extracellular] → chloride [cytosol] + cysteine [cytosol] + 2 Na+ [cytosol] | several | - | SLC6A9 | -
HMR_5121 | cysteine [cytosol] → cysteine [mitochondria] | several | - | - | 911815, 12930836, 16288981
CYSSNAT5tc: Transport of L-Cysteine with Symport of Sodium And Antiport of Proton by Snat5 Transporter | cysteine [extracellular] + H+ [cytosol] + Na+ [extracellular] ⇌ cysteine [cytosol] + H+ [extracellular] + Na+ [cytosol] | several | - | SLC38A5 | 12845534, 18195088
CYSB0AT3tc: Cysteine Transport by B0At3 | chloride [extracellular] + cysteine [extracellular] + Na+ [extracellular] → chloride [cytosol] + cysteine [cytosol] + Na+ [cytosol] | several | - | SLC6A18 | -
HMR_5840 | glutamine [extracellular] + histidine [cytosol] + Na+ [extracellular] → glutamine [cytosol] + histidine [extracellular] + Na+ [cytosol] | several | - | SLC7A6 | 14770309, 14770310
HMR_5724 | glutamine [cytosol] + leucine [extracellular] + Na+ [extracellular] → glutamine [extracellular] + leucine [cytosol] + Na+ [cytosol] | several | - | SLC7A6 | 14770309, 14770310
HMR_5625 | glutamine [extracellular] + leucine [cytosol] + Na+ [extracellular] → glutamine [cytosol] + leucine [extracellular] + Na+ [cytosol] | several | - | SLC7A5 or SLC7A6 | 14770309, 14770310
HMR_5739 | glutamine [cytosol] + Na+ [extracellular] + proline [extracellular] → glutamine [extracellular] + Na+ [cytosol] + proline [cytosol] | several | - | SLC7A6 | 14770309, 14770310
HMR_5626 | glutamine [extracellular] + Na+ [extracellular] + proline [cytosol] → glutamine [cytosol] + Na+ [cytosol] + proline [extracellular] | several | - | SLC7A5 or SLC7A6 | 14770309, 14770310
HMR_5769 | glutamine [cytosol] + Na+ [extracellular] + valine [extracellular] → glutamine [extracellular] + Na+ [cytosol] + valine [cytosol] | several | - | SLC7A6 | 14770309, 14770310
HMR_5628 | glutamine [extracellular] + Na+ [extracellular] + valine [cytosol] → glutamine [cytosol] + Na+ [cytosol] + valine [extracellular] | several | - | SLC7A5 or SLC7A6 | 14770309, 14770310
HMR_5784 | glutamine [cytosol] + Na+ [extracellular] + threonine [extracellular] → glutamine [extracellular] + Na+ [cytosol] + threonine [cytosol] | several | - | SLC1A5 or SLC7A6 | 14770309, 14770310
HMR_5629 | glutamine [extracellular] + Na+ [extracellular] + threonine [cytosol] → glutamine [cytosol] + Na+ [cytosol] + threonine [extracellular] | several | - | SLC1A5 or SLC7A6 | 14770309, 14770310
HMR_5799 | glutamine [cytosol] + homoserine [extracellular] + Na+ [extracellular] → glutamine [extracellular] + homoserine [cytosol] + Na+ [cytosol] | several | - | SLC7A6 | 14770309, 14770310
HMR_5630 | glutamine [extracellular] + homoserine [cytosol] + Na+ [extracellular] → glutamine [cytosol] + homoserine [extracellular] + Na+ [cytosol] | several | - | SLC7A5 or SLC7A6 | 14770309, 14770310
HMR_5814 | glutamine [cytosol] + isoleucine [extracellular] + Na+ [extracellular] → glutamine [extracellular] + isoleucine [cytosol] + Na+ [cytosol] | several | - | SLC7A6 | 14770309, 14770310
HMR_5631 | glutamine [extracellular] + isoleucine [cytosol] + Na+ [extracellular] → glutamine [cytosol] + isoleucine [extracellular] + Na+ [cytosol] | several | - | SLC7A5 or SLC7A6 | 14770309, 14770310
HMR_5909 | glutamine [cytosol] + lysine [extracellular] → glutamine [extracellular] + lysine [cytosol] | several | - | SLC3A1 and SLC7A6 and SLC7A9 | 14770309, 14770310
HMR_5837 | glutamine [extracellular] + lysine [cytosol] + Na+ [extracellular] → glutamine [cytosol] + lysine [extracellular] + Na+ [cytosol] | several | - | SLC7A6 | 14770309, 14770310
HMR_5941 | glutamine [cytosol] + ornithine [extracellular] → glutamine [extracellular] + ornithine [cytosol] | several | - | SLC3A1 and SLC7A6 and SLC7A9 | 14770309, 14770310
HMR_5839 | glutamine [extracellular] + Na+ [extracellular] + ornithine [cytosol] → glutamine [cytosol] + Na+ [cytosol] + ornithine [extracellular] | several | - | SLC7A6 | 14770309, 14770310
HMR_5957 | glutamine [cytosol] + histidine [extracellular] → glutamine [extracellular] + histidine [cytosol] | several | - | SLC3A1 and SLC7A6 and SLC7A9 | 14770309, 14770310
HMR_6380 | glutamine [extracellular] + H+ [cytosol] + Na+ [extracellular] → glutamine [cytosol] + H+ [extracellular] + Na+ [cytosol] | several | - | SLC38A1 or SLC38A2 or SLC38A4 or SLC38A5 | 12845534
HMR_7643 | D-alanine [cytosol] + glutamine [extracellular] ⇌ D-alanine [extracellular] + glutamine [cytosol] | several | - | SLC7A10 and SLC3A2 | -
HMR_7644 | D-alanine [cytosol] + glycine [extracellular] ⇌ D-alanine [extracellular] + glycine [cytosol] | several | - | SLC7A10 and SLC3A2 | -
HMR_7645 | D-alanine [extracellular] + H+ [extracellular] → D-alanine [cytosol] + H+ [cytosol] | several | - | SLC36A1 | -
HMR_7646 | D-alanine [cytosol] → D-alanine [peroxisome] | several | - | SLC36A1 | -
HMR_8688 | D-alanine [cytosol] + H+ [cytosol] ⇌ D-alanine [lysosome] + H+ [lysosome] | several | - | SLC36A1 | -
HMR_9190 | D-alanine [extracellular] → D-alanine [cytosol] | several | - | SLC7A10 and SLC3A2 | -
HMR_5632 | glycine [cytosol] + Na+ [extracellular] + serine [extracellular] → glycine [extracellular] + Na+ [cytosol] + serine [cytosol] | several | - | SLC7A5 or SLC7A6 | 14770309, 14770310
HMR_5589 | glycine [extracellular] + Na+ [extracellular] + serine [cytosol] → glycine [cytosol] + Na+ [cytosol] + serine [extracellular] | several | - | SLC7A5 or SLC7A6 | 14770309, 14770310
HMR_5647 | glycine [cytosol] + methionine [extracellular] + Na+ [extracellular] → glycine [extracellular] + methionine [cytosol] + Na+ [cytosol] | several | - | SLC7A5 or SLC7A6 | 14770309, 14770310
HMR_5590 | glycine [extracellular] + methionine [cytosol] + Na+ [extracellular] → glycine [cytosol] + methionine [extracellular] + Na+ [cytosol] | several | - | SLC7A5 or SLC7A6 | 14770309, 14770310
HMR_5662 | glycine [cytosol] + Na+ [extracellular] + tryptophan [extracellular] → glycine [extracellular] + Na+ [cytosol] + tryptophan [cytosol] | several | - | SLC7A5 or SLC7A6 | 14770309, 14770310
HMR_5591 | glycine [extracellular] + Na+ [extracellular] + tryptophan [cytosol] → glycine [cytosol] + Na+ [cytosol] + tryptophan [extracellular] | several | - | SLC7A5 or SLC7A6 | 14770309, 14770310
HMR_5677 | glycine [cytosol] + Na+ [extracellular] + phenylalanine [extracellular] → glycine [extracellular] + Na+ [cytosol] + phenylalanine [cytosol] | several | - | SLC7A6 | 14770309, 14770310